EMBL GEMs Isobaculum melis DSM 13760: Membrane bioenergetics
Organism: Isobaculum melis DSM 13760
3 reactions and 4 genes.
The model file names no subsystems; reactions are grouped by the subsystem or pathway that their identifiers have in BiGG, VMH, KEGG or MetaCyc, so a group may be only a fragment of its pathway.

1. FMN reductase  NADPH dependent
   FMN + H+ + Nicotinamide adenine dinucleotide phosphate - reduced → Nicotinamide adenine dinucleotide phosphate + Flavin mononucleotide reduced  (cytosol)
   Genes: WP_092651088.1

2. Menaquinol oxidase  71 protons
   2 H+ [cytosol] + 0.5 O2 [cytosol] + Menaquinol 7 [cytosol] → H2O [cytosol] + 2 H+ [extracellular space] + Menaquinone 7 [cytosol]
   Genes: WP_092653076.1 and WP_092653078.1

3. NADH dehydrogenase  Menaquinone 7  no proton
   H+ + Nicotinamide adenine dinucleotide - reduced + Menaquinone 7 → Nicotinamide adenine dinucleotide + Menaquinol 7  (cytosol)
   Genes: WP_092651885.1

Genes: WP_092653076.1, WP_092653078.1, WP_092651088.1, WP_092651885.1